GMP biosynthesis in Pseudomyxococcus hansupus

Class: Purine metabolism. Proteins placed by automatic annotation (unreviewed entries).

Sub-pathway: GMP from XMP (L-Gln route)
Step 1 of 1: GMP synthase (glutamine-hydrolyzing) (EC 6.3.5.2). Genes: guaA (A176_003159, A0A0H4XDV8)
  XMP + L-glutamine + ATP + H2O = GMP + L-glutamate + AMP + diphosphate + 2 H(+) [RHEA:11680]
